# Vesicle trafficking > exocytic trafficking > secretory vesicle trafficking > ECHIDNA-YIP trafficking complex > component YIP5

Organism: Tarenaya hassleriana
Source: MapMan bin assignment (PLAZA 5.0)

Genes assigned to this bin (1):
- THA.LOC104802804

Identifier: 22.5.3.2.3
Parent bin: Vesicle trafficking > exocytic trafficking > secretory vesicle trafficking > ECHIDNA-YIP trafficking complex
